# LOC106320069 targets (part 2 of 2)

Organism: Brassica oleracea
Source: PlantRegMap
Method: promoter motif matches that lie in conserved elements or pass the FunTFBS conservation filter

Targets with a motif in a conserved element, continued:
LOC106326736, LOC106301418, LOC106320189, LOC106331147, LOC106334282, LOC106331814, LOC106299506, LOC106307847, LOC106333658, LOC106329551, LOC106327714, LOC106334476, LOC106310663, LOC106298378, TRNAD-GUC, LOC106319093, LOC106319024, LOC106311996, LOC106324655, LOC106307790, LOC106325054, LOC106309671, LOC106322088, LOC106328506, LOC106331237,
LOC106325691, LOC106293864, LOC106342413, LOC106330058, LOC106340323, LOC106305626, LOC106323619, LOC106312657, LOC106333696, LOC106340636, LOC106296851, LOC106312817, LOC106336478, LOC106318662, LOC106299042, LOC106307370, LOC106331332, LOC106303732, LOC106301374, LOC106343188, LOC106316094, LOC106312414, LOC106324226, LOC106334491, LOC106315798,
TRNAA-AGC, LOC106321224, LOC106306590, LOC106328115, LOC106332285, LOC106334304, LOC106318264, LOC106292478, LOC106324525, LOC106293034, LOC106294514, LOC106292339, LOC106296102, LOC106310856, LOC106315859, LOC106334264, LOC106307005, LOC106335064, LOC106296790, LOC106316723, LOC106296631, LOC106333358, LOC106311547, LOC106298830, LOC106318986,
LOC106294558, TRNAP-UGG, LOC106318559, LOC106322843, LOC106309852, TRNAL-AAG, LOC106319030, LOC106303279, LOC106294957, LOC106323778, LOC106296412, LOC106311085, LOC106298674, LOC106312441, LOC106293015, LOC106317818, LOC106311017, LOC106328600, LOC106299666, LOC106312201, LOC106314179, LOC106321220, LOC106337295, LOC106338767, LOC106312848,
LOC106336911, LOC106300942, LOC106311992, LOC106316966, LOC106335334, LOC106318748, LOC106301166, LOC106342524, LOC106340080, LOC106293411, LOC106301613, LOC106296318, LOC106332560, LOC106313381, LOC106300800, LOC106299916, LOC106336315, LOC106295861, LOC106333115, LOC106320289, LOC106309570, LOC106307735, LOC106304077, TRNAI-AAU, LOC106327673,
LOC106335960, LOC106298194, LOC106306661, LOC106336681, LOC106332812, LOC106328232, TRNAT-UGU, LOC106317054, LOC106336656, LOC106326327, LOC106313537, LOC106328755, LOC106312476, LOC106327295, LOC106337102, LOC106295773, LOC106337471, LOC106296357, LOC106342159, LOC106304924, LOC106328026, LOC106316090, LOC106320539, LOC106323698, LOC106337447,
LOC106318932, LOC106297003, LOC106330924, LOC106294980, LOC106303302, LOC106293120, LOC106308572, LOC106329913, LOC106332990, LOC106293409, LOC106325907, LOC106306595, LOC106295144, LOC106316350, LOC106326442, LOC106334460, LOC106336424, LOC106292167, LOC106325793, LOC106335585, LOC106312655, LOC106341116, LOC106311723, LOC106331789, LOC106306759,
LOC106336459, LOC106296489, LOC106314165, LOC106296427, LOC106344884, LOC106335046, LOC106310230, LOC106318313, LOC106325796, LOC106318065, LOC106306214, LOC106334303, LOC106335807, LOC106295361, LOC106341773, LOC106331208, LOC106311500, LOC106339435, LOC106330169, LOC106323531, LOC106306728, LOC106329367, LOC106336048, LOC106326091, LOC106307490,
LOC106309534, LOC106296463, LOC106310592, LOC106316618, LOC106316474, LOC106337236, LOC106325645, LOC106327270, LOC106339495, LOC106300248, LOC106316459, LOC106310838, LOC106317977, LOC106344980, LOC106304680, LOC106299917, LOC106337416, LOC106311234, LOC106318643, LOC106317773, LOC106328077, LOC106335066, LOC106336566, LOC106297785, LOC106331058,
LOC106326369, LOC106322746, LOC106309740, LOC106332724, LOC106297898, LOC106338880, LOC106318746, LOC106312128, LOC106310523, LOC106298753, LOC106300605, LOC106311559, LOC106344393, LOC106331610, LOC106334557, LOC106325864, LOC106342888, LOC106293872, LOC106309603, LOC106336338, LOC106340175, LOC106343509, LOC106297474, LOC106318146, LOC106327077,
LOC106303976, LOC106308258, LOC106306192, LOC106310558, LOC106300023, LOC106300962, LOC106293208, LOC106317063, LOC106312656, LOC106311561, LOC106315507, LOC106329870, LOC106328011, LOC106307166, LOC106326399, LOC106303306, LOC106318714, LOC106307853, TRNAS-AGA, LOC106310092, LOC106341397, LOC106327681, LOC106327682, LOC106313952, LOC106337822,
LOC106331264, LOC106304282, LOC106306027, LOC106299523, LOC106312413, LOC106319261, LOC106313108, LOC106316954, LOC106332951, LOC106303783, LOC106333835, LOC106319205, LOC106300094, LOC106318526, LOC106320214, LOC106331745, LOC106294959, LOC106298645, LOC106305152, LOC106328492, LOC106323319, LOC106319765, LOC106298573, LOC106297387, LOC106342190,
LOC106313022, LOC106337284, LOC106295339, LOC106332646, LOC106323025, LOC106301241, LOC106312942, LOC106337167, LOC106300150, LOC106318036, LOC106337475, LOC106332590, LOC106332940, LOC106304220, LOC106318595, LOC106311933, LOC106328162, LOC106343427, LOC106343517, LOC106344363, LOC106295725, LOC106293648, LOC106311741, LOC106310073, LOC106311776,
LOC106332945, LOC106316800, LOC106335516, LOC106294331, LOC106315633, LOC106301876, LOC106294834, LOC106310191, LOC106297908, LOC106308767, LOC106299931, LOC106306252, LOC106327592, LOC106341700, LOC106334895, LOC106317742, LOC106307643, LOC106323169, LOC106323056, LOC106332427, LOC106326839, LOC106303311, LOC106318558, LOC106307410, LOC106332030,
LOC106320481, LOC106293372, LOC106334818, LOC106292596, LOC106327721, LOC106315918, LOC106319298, LOC106326469, LOC106334536, LOC106309705, LOC106338746, LOC106310790, LOC106315736, LOC106336504, LOC106312325, LOC106333180, LOC106335297, LOC106324333, LOC106314599, LOC106298587, LOC106342003, LOC106299530, LOC106292629, LOC106330946, LOC106324703,
LOC106303995, LOC106306870, LOC106339793, atp4, LOC106292341, LOC106312931, LOC106311993, LOC106343302, LOC106336606, LOC106339744, LOC106310309, LOC106293267, LOC106326943, LOC106312563, LOC106298237, LOC106340542, LOC106301161, LOC106320483, LOC106320353, LOC106296662, LOC106338170, LOC106326766, LOC106330217, LOC106331737, LOC106301591,
LOC106306913, LOC106299758, LOC106341287, LOC106338582, LOC106316221, LOC106309751, LOC106308513, LOC106311730, LOC106325309, LOC106326714, LOC106319264, LOC106316180, LOC106299902, LOC106301743, LOC106317873, LOC106342587, LOC106312721, LOC106299081, LOC106327213, LOC106339474, LOC106305930, LOC106300044, LOC106327564, LOC106307505, LOC106309344,
LOC106301114, LOC106298620, LOC106339120, LOC106293046, LOC106304708, LOC106337192, LOC106318734, LOC106337054, LOC106343485, LOC106295147, LOC106316815, LOC106298099, LOC106315687, LOC106318880, LOC106332820, LOC106319357, LOC106319003, LOC106339520, LOC106308077, LOC106303870, LOC106335317, LOC106326338, LOC106296434, LOC106318994, LOC106342389,
LOC106315756, LOC106296315, LOC106338915, LOC106319316, LOC106301740, LOC106341950, LOC106302538, LOC106310068, LOC106309119, LOC106324603, LOC106323692, LOC106306050, LOC106307523, LOC106300453, LOC106308148, LOC106343730, LOC106309792, LOC106336791, LOC106309394, LOC106306953, LOC106300740, LOC106306572, LOC106297712, LOC106300164, LOC106344015,
LOC106335533, LOC106335388, LOC106295160, LOC106330267, LOC106319282, LOC106317926, LOC106338632, LOC106310063, LOC106313887, LOC106335114, LOC106334965, LOC106309071, LOC106318099, orf101e, LOC106334686, LOC106295356, LOC106318178, LOC106322785, LOC106300179, LOC106304186, LOC106338644, LOC106342105, LOC106341960, LOC106332091, LOC106307266,
LOC106298521, LOC106304306, LOC106318237, LOC106297717, LOC106309992, LOC106298459, LOC106317913, LOC106342511, LOC106296167, LOC106311138, LOC106310237, LOC106342104, LOC106329325, LOC106313517, LOC106323975, LOC106312971, LOC106315123, LOC106308157, LOC106336179, LOC106300422, LOC106344333, LOC106326844, LOC106304035, LOC106336919, LOC106335860,
LOC106342594, LOC106314218, LOC106300724, LOC106344568, LOC106308348, LOC106292433, LOC106310869, LOC106308954, LOC106294620, LOC106331490, LOC106307380, LOC106307558, LOC106296283, LOC106295129, LOC106339394, LOC106341490, LOC106295172, LOC106336499, LOC106326972, LOC106329315, LOC106318745, LOC106293902, LOC106336223, LOC106318276, LOC106301565,
LOC106308424, LOC106310443, LOC106315569, LOC106308110, LOC106341690, LOC106329528, LOC106335629, LOC106295405, LOC106299784, LOC106326014, LOC106296232, LOC106296344, LOC106323094, LOC106295791, LOC106334268, LOC106305651, LOC106309377, LOC106334784, LOC106331631, LOC106309003, LOC106307907, LOC106307665, LOC106319513, LOC106332642, LOC106340377,
LOC106306626, LOC106294768, LOC106337302, LOC106306389, LOC106299952, LOC106298359, LOC106315848, LOC106318522, LOC106325408, LOC106327292, LOC106293938, LOC106344272, LOC106314967, LOC106311567, LOC106306364, LOC106292347, LOC106336110, LOC106311968, LOC106320090, LOC106315501, LOC106344353, LOC106308320, LOC106315869, LOC106301991, LOC106310019,
LOC106315813, LOC106313458, LOC106299319, LOC106298505, LOC106327425, LOC106318314, LOC106308436, LOC106312581, LOC106341975, LOC106312110, LOC106318215, LOC106303705, LOC106328380, LOC106314597, LOC106318175, LOC106298274, LOC106315748, LOC106344044, LOC106303565, LOC106312236, LOC106315546, LOC106305142, LOC106320021, LOC106317889, LOC106311689,
TRNAH-GUG, LOC106296722, LOC106299853, LOC106300497, LOC106298553, LOC106336023, LOC106337298, LOC106322862, LOC106312460, LOC106343052, LOC106297774, LOC106296881, LOC106339437, LOC106340301, LOC106319210, LOC106319333, LOC106334100, LOC106310126, LOC106304397, LOC106305122, LOC106315547, LOC106341947, LOC106306121, LOC106329535, LOC106310016,
LOC106307312, LOC106311021, LOC106300899, LOC106295382, LOC106323265, LOC106295197, LOC106334669, LOC106307446, LOC106342639, LOC106317176, TRNAT-AGU, LOC106331790, LOC106292648, LOC106310250, LOC106305877, LOC106336075, LOC106318250, LOC106327377, LOC106297867, LOC106334761, LOC106311126, LOC106306208, LOC106295905, LOC106334312, LOC106312145,
LOC106338976, LOC106326494, LOC106312919, LOC106307391, LOC106294699, LOC106313704, LOC106331691, LOC106296934, LOC106328850, LOC106296856, LOC106311974, LOC106319212, LOC106310595, LOC106342005, LOC106318001, LOC106331093, LOC106324646, LOC106312394, LOC106292675, LOC106343837, LOC106331667, LOC106307056, LOC106292856, LOC106318119, LOC106292286,
LOC106333149, LOC106316069, LOC106303325, LOC106313521, LOC106294592, LOC106342951, LOC106308023, LOC106344456, LOC106328283, LOC106301144, LOC106337179, LOC106295971, LOC106294958, LOC106300523, LOC106318125, LOC106342091, LOC106300076, LOC106319777, LOC106312686, LOC106301349, LOC106317743, LOC106307865, LOC106314015, LOC106327174, LOC106293891,
LOC106309809, LOC106295870, LOC106332409, LOC106335128, LOC106315897, LOC106321931, LOC106326726, LOC106308082, LOC106343487, trnK, LOC106315548, LOC106292781, LOC106341769, LOC106311794, LOC106300460, LOC106302488, LOC106318100, LOC106317394, LOC106300254, LOC106295142, LOC106316092, LOC106301334, LOC106325249, LOC106304961, LOC106294352,
LOC106331279, LOC106315857, LOC106307987, LOC106309187, LOC106332206, LOC106320288, LOC106329991, LOC106326962, LOC106301050, LOC106303730, LOC106297005, LOC106301790, LOC106342745, LOC106317590, LOC106313426, LOC106318361, LOC106306955, LOC106335304, LOC106314012, LOC106333825, LOC106295138, LOC106307286, LOC106317633, LOC106313049, LOC106343695,
LOC106318631, LOC106342793, LOC106328376, LOC106344997, LOC106298435, LOC106317621, LOC106304079, LOC106337324, LOC106326480, LOC106292968, LOC106302447, LOC106338597, LOC106312683, LOC106308346, LOC106296691, LOC106328856, LOC106296580, LOC106312430, LOC106340078, LOC106314070, LOC106307935, LOC106301131, LOC106293256, LOC106333961, LOC106329030,
LOC106309386, LOC106331508, LOC106324173, LOC106334147, LOC106334798, LOC106300948, LOC106342673, LOC106334430, LOC106316726, LOC106303754, LOC106318045, LOC106295357, LOC106301149, LOC106300362, LOC106341874, LOC106334756, LOC106296714, LOC106342043, LOC106326640, LOC106336395, LOC106319598, LOC106313008, LOC106327201, LOC106315406, LOC106324830,
LOC106319300, LOC106299811, LOC106304595, LOC106332067, LOC106326149, LOC106342250, LOC106335714, LOC106343334, LOC106326740, LOC106314535, LOC106323413, LOC106340843, LOC106313392, LOC106310739, LOC106336610, LOC106311664, LOC106328679, LOC106332107, LOC106322596, LOC106342383, LOC106332834, LOC106296965, LOC106293580, LOC106297083, LOC106332801,
LOC106327330, LOC106309879, LOC106339284, LOC106328296, LOC106326815, LOC106330789, LOC106334981, LOC106293704, LOC106307653, LOC106318308, LOC106318025, LOC106318973, LOC106330984, LOC106295283, LOC106318349, LOC106322634, LOC106311631, LOC106294473, LOC106329936, LOC106343746, LOC106342691, LOC106332852, LOC106305547, LOC106342936, LOC106298417,
LOC106305972, LOC106295413, LOC106309284, LOC106309544, LOC106299453, LOC106342603, LOC106313297, LOC106306748, LOC106297767, LOC106316853, LOC106322958, LOC106323816, LOC106333589, LOC106317000, LOC106309632, LOC106340936, LOC106344928, LOC106300016, LOC106331491, LOC106323191, LOC106314842, LOC106319877, LOC106305205, LOC106311927, LOC106322796,
LOC106342546, LOC106331629, LOC106315298, TRNAA-UGC, LOC106308406, LOC106334445, LOC106340697, LOC106307721, LOC106316433, LOC106343715, LOC106323238, LOC106328693, LOC106295520, LOC106341180, LOC106338037, LOC106295374, LOC106310185, LOC106295907, LOC106306605, LOC106328072, LOC106306217, LOC106334010, LOC106332915, LOC106323441, LOC106307592,
LOC106309476, LOC106308811, LOC106333933, LOC106333247, LOC106318668, LOC106344592, LOC106326906, LOC106325671, LOC106335713, LOC106299267, LOC106298730, LOC106325927, LOC106323271, LOC106335098, LOC106318965, LOC106312203, LOC106303609, LOC106335320, LOC106343316, LOC106337008, LOC106296043, LOC106320190, LOC106318329, LOC106343213, LOC106320402,
LOC106343147, LOC106336010, LOC106320135, LOC106307165, LOC106341528, LOC106297010, LOC106320078, LOC106326990, LOC106337680, LOC106312947, LOC106336016, LOC106295666, LOC106298841, LOC106312888, LOC106338353, LOC106294587, LOC106294698, LOC106333454, LOC106302107, LOC106341200, LOC106315663, LOC106343725, LOC106331579, LOC106313267, LOC106322778,
LOC106339162, LOC106328066, LOC106315238, LOC106311367, LOC106303375, LOC106301230, LOC106327254, LOC106325836, LOC106305575, LOC106292807, LOC106307756, LOC106334903, LOC106310071, LOC106306804, LOC106344127, LOC106340338, LOC106313569, LOC106295244, LOC106331294, LOC106334091, LOC106295614, LOC106300946, LOC106308083, LOC106341861, LOC106293924,
LOC106300217, LOC106333941, LOC106303473, LOC106335165, LOC106310555, LOC106319281, LOC106293696, LOC106301942, LOC106332135, LOC106335184, LOC106335309, LOC106320960, LOC106296077, LOC106300282, LOC106341572, LOC106307554, LOC106327821, LOC106312453, LOC106332236, LOC106299971, LOC106322526, LOC106296708, LOC106336111, LOC106319762, LOC106334846,
LOC106322685, LOC106316825, LOC106312637, LOC106304271, LOC106320716, nad3, LOC106324674, LOC106323074, LOC106339373, LOC106295849, LOC106329934, LOC106312543, LOC106326938, LOC106335083, LOC106306101, LOC106315307, LOC106311530, LOC106327075, LOC106326768, LOC106331083, LOC106302727, LOC106305156, LOC106297545, LOC106295760, LOC106319764,
LOC106319362, LOC106304725, LOC106336865, LOC106302421, LOC106312354, LOC106335787, LOC106335608, LOC106305864, LOC106328178, LOC106326901, LOC106296268, LOC106341093, LOC106339418, LOC106337901, LOC106334578, LOC106318865, LOC106327812, LOC106338415, LOC106319443, LOC106296972, LOC106307222, LOC106326125, LOC106298151, LOC106331760, LOC106310654,
LOC106303423, LOC106331345, LOC106337678, LOC106315384, LOC106341865, LOC106308742, LOC106296518, LOC106293158, LOC106295381, LOC106335569, LOC106319683, LOC106298639, LOC106300034, LOC106340415, LOC106313301, LOC106320215, LOC106306216, LOC106312191, LOC106321863, LOC106341565, LOC106342132, LOC106293374, LOC106332429, LOC106339544, LOC106306127,
LOC106319707, LOC106306799, LOC106311580, LOC106336418, LOC106304957, TRNAR-CCU, LOC106327222, LOC106313974, LOC106336268, LOC106336600, LOC106315608, LOC106325380, LOC106325859, LOC106323199, LOC106308122, LOC106313756, LOC106309936, LOC106318232, LOC106325137, LOC106341434, LOC106302392, LOC106298356, LOC106296775, LOC106294850, LOC106299040,
LOC106340511, LOC106304257, LOC106295195, LOC106327658, LOC106296394, LOC106307731, LOC106307906, LOC106314937, LOC106309639, LOC106306291, LOC106310066, LOC106306588, LOC106294520, LOC106337720, LOC106314791, LOC106301239, LOC106328758, LOC106326459, LOC106335403

Product: ethylene-responsive transcription factor ERF057-like
